Organism: Oryza brachyantha
Source: MapMan bin assignment (PLAZA 5.0)

Genes assigned to this bin (1):
- LOC102711628 (homogentisate 1,2-dioxygenase)

MapMan bin: Amino acid metabolism > degradation > aromatic amino acid > tyrosine > homogentisate dioxygenase
Identifier: 4.2.8.4.2
Parent bin: Amino acid metabolism > degradation > aromatic amino acid > tyrosine
